# FANhyb_rscf00000490.1.g00005.1 targets (part 2 of 4)

Organism: Fragaria x ananassa
Source: PlantRegMap
Method: promoter scan with the factor's binding motif, no further support

Genes with the motif in their promoter, continued:
FANhyb_icon19837875_s.1.g00001.1, FANhyb_rscf00000039.1.g00016.1, FANhyb_icon15687778_o.1.g00001.1, FANhyb_rscf00002249.1.g00001.1, FANhyb_icon15275053_o.1.g00001.1, FANhyb_icon00042950_a.1.g00001.1, FANhyb_rscf00000175.1.g00005.1, FANhyb_rscf00001982.1.g00001.1, FANhyb_icon00009691_a.1.g00001.1, FANhyb_icon00049595_a.1.g00001.1, FANhyb_rscf00000313.1.g00002.1, FANhyb_icon00000571_a.1.g00001.1, FANhyb_icon00048445_a.1.g00001.1, FANhyb_rscf00002606.1.g00001.1, FANhyb_rscf00000380.1.g00008.1, FANhyb_rscf00001862.1.g00001.1, FANhyb_icon00016522_a.1.g00001.1, FANhyb_rscf00000982.1.g00002.1, FANhyb_icon00020394_a.1.g00001.1, FANhyb_icon20367767_s.1.g00001.1, FANhyb_rscf00001173.1.g00005.1, FANhyb_icon00020477_a.1.g00001.1, FANhyb_icon00018972_a.1.g00001.1, FANhyb_rscf00001524.1.g00002.1, FANhyb_icon17630811_s.1.g00001.1,
FANhyb_rscf00000392.1.g00011.1, FANhyb_icon13959077_s.1.g00001.1, FANhyb_icon17487764_o.1.g00001.1, FANhyb_rscf00000785.1.g00006.1, FANhyb_rscf00001302.1.g00003.1, FANhyb_icon17694399_o.1.g00001.1, FANhyb_rscf00000565.1.g00002.1, FANhyb_rscf00004908.1.g00001.1, FANhyb_icon00052606_a.1.g00001.1, FANhyb_icon18951379_o.1.g00001.1, FANhyb_icon13912103_r.1.g00001.1, FANhyb_icon00010062_a.1.g00001.1, FANhyb_icon00026527_a.1.g00001.1, FANhyb_icon17052106_r.1.g00001.1, FANhyb_icon00051094_a.1.g00001.1, FANhyb_icon00048013_a.1.g00001.1, FANhyb_icon00026757_a.1.g00001.1, FANhyb_icon00016461_a.1.g00001.1, FANhyb_rscf00000382.1.g00006.1, FANhyb_icon19325833_o.1.g00001.1, FANhyb_rscf00001470.1.g00001.1, FANhyb_icon17043354_o.1.g00001.1, FANhyb_icon00004256_a.1.g00001.1, FANhyb_icon00001797_a.1.g00001.1, FANhyb_icon19071539_o.1.g00001.1,
FANhyb_rscf00006373.1.g00001.1, FANhyb_icon00033434_a.1.g00001.1, FANhyb_rscf00000290.1.g00001.1, FANhyb_icon00054542_a.1.g00001.1, FANhyb_rscf00002317.1.g00001.1, FANhyb_rscf00000003.1.g00005.1, FANhyb_icon18185763_s.1.g00001.1, FANhyb_icon00031022_a.1.g00001.1, FANhyb_rscf00000681.1.g00001.1, FANhyb_icon20399271_s.1.g00001.1, FANhyb_icon00014121_a.1.g00001.1, FANhyb_icon18734897_o.1.g00001.1, FANhyb_icon00033621_a.1.g00001.1, FANhyb_icon00023729_a.1.g00001.1, FANhyb_icon00012439_a.1.g00001.1, FANhyb_rscf00000004.1.g00023.1, FANhyb_icon17168677_s.1.g00001.1, FANhyb_icon00016755_a.1.g00001.1, FANhyb_icon00027982_a.1.g00001.1, FANhyb_icon00005390_a.1.g00001.1, FANhyb_icon20366531_s.1.g00001.1, FANhyb_icon16283333_o.1.g00001.1, FANhyb_rscf00001299.1.g00001.1, FANhyb_icon00015339_a.1.g00001.1, FANhyb_icon15687438_r.1.g00001.1,
FANhyb_rscf00000648.1.g00005.1, FANhyb_icon00028264_a.1.g00002.1, FANhyb_icon00033386_a.1.g00001.1, FANhyb_rscf00000813.1.g00001.1, FANhyb_icon17555799_o.1.g00001.1, FANhyb_icon19000855_s.1.g00001.1, FANhyb_rscf00000094.1.g00019.1, FANhyb_icon00028240_a.1.g00002.1, FANhyb_rscf00001065.1.g00006.1, FANhyb_rscf00000151.1.g00014.1, FANhyb_icon15052689_s.1.g00001.1, FANhyb_rscf00000147.1.g00011.1, FANhyb_rscf00001273.1.g00002.1, FANhyb_rscf00000236.1.g00012.1, FANhyb_icon13507373_r.1.g00001.1, FANhyb_rscf00000773.1.g00005.1, FANhyb_rscf00001077.1.g00004.1, FANhyb_icon18956835_s.1.g00001.1, FANhyb_icon19507465_s.1.g00001.1, FANhyb_rscf00000047.1.g00010.1, FANhyb_icon19722287_s.1.g00001.1, FANhyb_icon14062471_s.1.g00001.1, FANhyb_rscf00000068.1.g00018.1, FANhyb_icon00018839_a.1.g00001.1, FANhyb_icon18684713_s.1.g00001.1,
FANhyb_icon18752111_o.1.g00001.1, FANhyb_icon00020792_a.1.g00001.1, FANhyb_icon14036399_o.1.g00001.1, FANhyb_icon00013599_a.1.g00001.1, FANhyb_rscf00000678.1.g00001.1, FANhyb_icon00026065_a.1.g00001.1, FANhyb_rscf00000315.1.g00009.1, FANhyb_rscf00005454.1.g00002.1, FANhyb_rscf00000538.1.g00002.1, FANhyb_rscf00004227.1.g00001.1, FANhyb_rscf00000470.1.g00003.1, FANhyb_rscf00000061.1.g00005.1, FANhyb_icon00010038_a.1.g00001.1, FANhyb_icon00038009_a.1.g00001.1, FANhyb_rscf00000748.1.g00002.1, FANhyb_rscf00001003.1.g00004.1, FANhyb_rscf00000232.1.g00005.1, FANhyb_icon00041781_a.1.g00001.1, FANhyb_rscf00003462.1.g00002.1, FANhyb_icon00031250_a.1.g00001.1, FANhyb_rscf00000372.1.g00012.1, FANhyb_rscf00000036.1.g00007.1, FANhyb_icon00020976_a.1.g00001.1, FANhyb_rscf00000096.1.g00022.1, FANhyb_rscf00001966.1.g00003.1,
FANhyb_icon00024908_a.1.g00001.1, FANhyb_icon00005994_a.1.g00001.1, FANhyb_icon16628717_r.1.g00001.1, FANhyb_icon16994434_s.1.g00001.1, FANhyb_rscf00005503.1.g00001.1, FANhyb_icon17177264_r.1.g00001.1, FANhyb_icon18978361_s.1.g00001.1, FANhyb_rscf00000581.1.g00004.1, FANhyb_icon18033779_o.1.g00001.1, FANhyb_icon00057258_a.1.g00001.1, FANhyb_rscf00000060.1.g00020.1, FANhyb_rscf00005200.1.g00001.1, FANhyb_rscf00003705.1.g00002.1, FANhyb_icon00055180_a.1.g00001.1, FANhyb_icon18113231_s.1.g00001.1, FANhyb_icon19855403_s.1.g00001.1, FANhyb_icon00041543_a.1.g00001.1, FANhyb_rscf00000023.1.g00019.1, FANhyb_icon00018764_a.1.g00002.1, FANhyb_icon00013356_a.1.g00001.1, FANhyb_icon17061908_s.1.g00001.1, FANhyb_rscf00000184.1.g00005.1, FANhyb_icon18494747_o.1.g00001.1, FANhyb_icon15742070_o.1.g00001.1, FANhyb_icon00000901_a.1.g00001.1,
FANhyb_icon00063758_a.1.g00001.1, FANhyb_icon00002878_a.1.g00002.1, FANhyb_icon18353299_o.1.g00001.1, FANhyb_rscf00000164.1.g00019.1, FANhyb_icon16050831_o.1.g00001.1, FANhyb_icon13386595_s.1.g00001.1, FANhyb_rscf00000066.1.g00010.1, FANhyb_rscf00000330.1.g00004.1, FANhyb_icon13701885_r.1.g00001.1, FANhyb_icon00021128_a.1.g00001.1, FANhyb_icon00030326_a.1.g00001.1, FANhyb_icon18577281_s.1.g00001.1, FANhyb_icon14075093_r.1.g00001.1, FANhyb_rscf00000490.1.g00007.1, FANhyb_rscf00001727.1.g00001.1, FANhyb_icon20294425_s.1.g00002.1, FANhyb_rscf00001740.1.g00001.1, FANhyb_icon00042178_a.1.g00001.1, FANhyb_rscf00000481.1.g00010.1, FANhyb_icon00015989_a.1.g00001.1, FANhyb_icon00028083_a.1.g00001.1, FANhyb_rscf00000002.1.g00015.1, FANhyb_icon00018975_a.1.g00001.1, FANhyb_rscf00001632.1.g00004.1, FANhyb_icon00000814_a.1.g00001.1,
FANhyb_rscf00000273.1.g00012.1, FANhyb_icon00013672_a.1.g00001.1, FANhyb_icon00008254_a.1.g00001.1, FANhyb_icon19148141_s.1.g00001.1, FANhyb_icon00030234_a.1.g00001.1, FANhyb_rscf00000219.1.g00015.1, FANhyb_icon18765603_o.1.g00002.1, FANhyb_icon18656897_s.1.g00001.1, FANhyb_icon00014301_a.1.g00001.1, FANhyb_icon00009779_a.1.g00001.1, FANhyb_rscf00004771.1.g00001.1, FANhyb_icon15337423_s.1.g00001.1, FANhyb_icon14551315_o.1.g00001.1, FANhyb_icon19206001_s.1.g00001.1, FANhyb_icon18123617_s.1.g00001.1, FANhyb_rscf00000868.1.g00006.1, FANhyb_icon13523235_r.1.g00001.1, FANhyb_rscf00002005.1.g00001.1, FANhyb_icon00005253_a.1.g00001.1, FANhyb_icon00005012_a.1.g00001.1, FANhyb_rscf00005210.1.g00001.1, FANhyb_rscf00001346.1.g00001.1, FANhyb_rscf00002085.1.g00001.1, FANhyb_icon00016872_a.1.g00001.1, FANhyb_icon18990619_o.1.g00001.1,
FANhyb_icon17607889_o.1.g00001.1, FANhyb_icon15158337_r.1.g00001.1, FANhyb_icon00006147_a.1.g00001.1, FANhyb_icon17752459_s.1.g00001.1, FANhyb_icon20675638_s.1.g00001.1, FANhyb_icon00041777_a.1.g00001.1, FANhyb_icon17867807_o.1.g00001.1, FANhyb_icon00001774_a.1.g00001.1, FANhyb_rscf00001930.1.g00001.1, FANhyb_rscf00001335.1.g00005.1, FANhyb_rscf00005576.1.g00002.1, FANhyb_icon00010411_a.1.g00001.1, FANhyb_icon00005887_a.1.g00001.1, FANhyb_icon00000742_a.1.g00001.1, FANhyb_rscf00002860.1.g00001.1, FANhyb_icon00031505_a.1.g00001.1, FANhyb_icon20491681_s.1.g00001.1, FANhyb_rscf00000064.1.g00005.1, FANhyb_rscf00004348.1.g00001.1, FANhyb_icon19832931_s.1.g00001.1, FANhyb_rscf00004757.1.g00002.1, FANhyb_rscf00003538.1.g00001.1, FANhyb_icon13770905_r.1.g00001.1, FANhyb_icon13685319_r.1.g00001.1, FANhyb_icon18453807_s.1.g00001.1,
FANhyb_icon00047179_a.1.g00001.1, FANhyb_iscf00012060_s.1.g00001.1, FANhyb_icon00000300_a.1.g00001.1, FANhyb_rscf00003440.1.g00001.1, FANhyb_icon17933459_r.1.g00002.1, FANhyb_rscf00007279.1.g00001.1, FANhyb_icon00064686_a.1.g00001.1, FANhyb_iscf00012217_s.1.g00001.1, FANhyb_rscf00000187.1.g00011.1, FANhyb_rscf00002602.1.g00001.1, FANhyb_icon16403333_r.1.g00001.1, FANhyb_rscf00006814.1.g00002.1, FANhyb_iscf00353257_s.1.g00001.1, FANhyb_icon15881494_r.1.g00001.1, FANhyb_rscf00000089.1.g00010.1, FANhyb_icon16916042_o.1.g00001.1, FANhyb_rscf00001111.1.g00002.1, FANhyb_rscf00001933.1.g00002.1, FANhyb_icon00026672_a.1.g00001.1, FANhyb_icon00007726_a.1.g00001.1, FANhyb_icon00054866_a.1.g00001.1, FANhyb_icon00012630_a.1.g00001.1, FANhyb_rscf00001196.1.g00002.1, FANhyb_icon17788059_o.1.g00001.1, FANhyb_icon00018896_a.1.g00001.1,
FANhyb_rscf00007208.1.g00001.1, FANhyb_rscf00000415.1.g00007.1, FANhyb_rscf00000845.1.g00002.1, FANhyb_rscf00000016.1.g00028.1, FANhyb_rscf00001156.1.g00001.1, FANhyb_icon00005899_a.1.g00001.1, FANhyb_icon00014599_a.1.g00001.1, FANhyb_icon15926750_r.1.g00001.1, FANhyb_icon18694845_o.1.g00001.1, FANhyb_icon00020004_a.1.g00001.1, FANhyb_icon00013154_a.1.g00001.1, FANhyb_icon18259063_s.1.g00001.1, FANhyb_rscf00000196.1.g00011.1, FANhyb_rscf00001724.1.g00001.1, FANhyb_icon19101761_s.1.g00001.1, FANhyb_icon19275859_o.1.g00001.1, FANhyb_icon15621102_o.1.g00001.1, FANhyb_rscf00006297.1.g00001.1, FANhyb_icon00002706_a.1.g00001.1, FANhyb_rscf00003872.1.g00002.1, FANhyb_icon19059609_s.1.g00001.1, FANhyb_icon20329795_s.1.g00001.1, FANhyb_icon19942655_s.1.g00001.1, FANhyb_rscf00000132.1.g00011.1, FANhyb_icon00007512_a.1.g00001.1,
FANhyb_icon18177485_o.1.g00001.1, FANhyb_rscf00000118.1.g00004.1, FANhyb_icon18019929_s.1.g00001.1, FANhyb_icon15309725_s.1.g00001.1, FANhyb_icon19466103_s.1.g00001.1, FANhyb_icon18274501_o.1.g00001.1, FANhyb_icon18180187_r.1.g00001.1, FANhyb_icon00016799_a.1.g00001.1, FANhyb_rscf00000187.1.g00015.1, FANhyb_rscf00001186.1.g00004.1, FANhyb_icon18493853_o.1.g00001.1, FANhyb_rscf00000176.1.g00003.1, FANhyb_rscf00000335.1.g00012.1, FANhyb_icon13824183_s.1.g00001.1, FANhyb_icon00035823_a.1.g00001.1, FANhyb_icon16959794_o.1.g00001.1, FANhyb_icon19873559_s.1.g00001.1, FANhyb_icon13651921_r.1.g00001.1, FANhyb_icon16083657_o.1.g00001.1, FANhyb_rscf00000022.1.g00011.1, FANhyb_icon16090609_s.1.g00001.1, FANhyb_icon20235835_s.1.g00001.1, FANhyb_rscf00003495.1.g00002.1, FANhyb_icon17217898_o.1.g00001.1, FANhyb_rscf00006904.1.g00001.1,
FANhyb_icon18653003_r.1.g00001.1, FANhyb_icon00018485_a.1.g00001.1, FANhyb_rscf00000432.1.g00007.1, FANhyb_icon15936502_s.1.g00001.1, FANhyb_icon18257557_s.1.g00001.1, FANhyb_rscf00007196.1.g00001.1, FANhyb_icon17763789_o.1.g00001.1, FANhyb_icon00052223_a.1.g00001.1, FANhyb_icon00053990_a.1.g00001.1, FANhyb_rscf00000018.1.g00005.1, FANhyb_rscf00000025.1.g00032.1, FANhyb_icon00014685_a.1.g00001.1, FANhyb_icon00017573_a.1.g00001.1, FANhyb_icon17390402_r.1.g00001.1, FANhyb_icon00034987_a.1.g00001.1, FANhyb_icon16496915_s.1.g00001.1, FANhyb_rscf00000293.1.g00009.1, FANhyb_rscf00000094.1.g00014.1, FANhyb_rscf00004206.1.g00001.1, FANhyb_icon14988837_s.1.g00001.1, FANhyb_icon00012914_a.1.g00001.1, FANhyb_icon16336285_s.1.g00001.1, FANhyb_icon18066519_o.1.g00001.1, FANhyb_icon19139799_s.1.g00001.1, FANhyb_icon15569672_r.1.g00001.1,
FANhyb_icon15985111_o.1.g00001.1, FANhyb_icon00025066_a.1.g00001.1, FANhyb_icon14377323_r.1.g00001.1, FANhyb_rscf00002850.1.g00002.1, FANhyb_icon00028423_a.1.g00001.1, FANhyb_rscf00000148.1.g00012.1, FANhyb_icon00021114_a.1.g00001.1, FANhyb_rscf00000198.1.g00007.1, FANhyb_rscf00000230.1.g00011.1, FANhyb_icon00008959_a.1.g00001.1, FANhyb_icon00045661_a.1.g00001.1, FANhyb_icon00002865_a.1.g00001.1, FANhyb_rscf00000031.1.g00010.1, FANhyb_rscf00004540.1.g00001.1, FANhyb_rscf00000022.1.g00034.1, FANhyb_icon13822497_r.1.g00001.1, FANhyb_icon18999749_o.1.g00001.1, FANhyb_iscf00204122_s.1.g00001.1, FANhyb_icon20023683_s.1.g00001.1, FANhyb_icon00001341_a.1.g00001.1, FANhyb_icon13340483_r.1.g00001.1, FANhyb_icon19321259_s.1.g00001.1, FANhyb_icon00034188_a.1.g00001.1, FANhyb_rscf00002790.1.g00001.1, FANhyb_icon16816587_s.1.g00001.1,
FANhyb_icon15291161_r.1.g00001.1, FANhyb_icon00009909_a.1.g00001.1, FANhyb_icon18558697_s.1.g00001.1, FANhyb_icon00009310_a.1.g00001.1, FANhyb_icon00061390_a.1.g00001.1, FANhyb_rscf00001348.1.g00004.1, FANhyb_rscf00001213.1.g00005.1, FANhyb_icon00057601_a.1.g00001.1, FANhyb_rscf00000220.1.g00007.1, FANhyb_icon20545122_s.1.g00001.1, FANhyb_rscf00006618.1.g00001.1, FANhyb_icon18658169_s.1.g00001.1, FANhyb_icon14431833_s.1.g00001.1, FANhyb_rscf00005346.1.g00001.1, FANhyb_rscf00001337.1.g00004.1, FANhyb_rscf00000027.1.g00001.1, FANhyb_icon19992207_s.1.g00001.1, FANhyb_icon00007516_a.1.g00001.1, FANhyb_icon16473543_o.1.g00001.1, FANhyb_rscf00000434.1.g00010.1, FANhyb_icon00027890_a.1.g00001.1, FANhyb_rscf00000551.1.g00006.1, FANhyb_icon15097687_s.1.g00001.1, FANhyb_icon19121657_s.1.g00001.1, FANhyb_icon00013964_a.1.g00001.1,
FANhyb_icon15864632_s.1.g00001.1, FANhyb_icon00012833_a.1.g00001.1, FANhyb_icon00030175_a.1.g00001.1, FANhyb_rscf00000616.1.g00010.1, FANhyb_rscf00005399.1.g00001.1, FANhyb_icon17408080_s.1.g00001.1, FANhyb_icon00007378_a.1.g00001.1, FANhyb_rscf00000011.1.g00008.1, FANhyb_icon18065933_s.1.g00001.1, FANhyb_icon00026950_a.1.g00001.1, FANhyb_iscf00009591_2_s.1.g00001.1, FANhyb_icon00047476_a.1.g00001.1, FANhyb_icon00029044_a.1.g00001.1, FANhyb_icon00022242_a.1.g00001.1, FANhyb_icon15833986_o.1.g00001.1, FANhyb_rscf00001153.1.g00004.1, FANhyb_icon00010785_a.1.g00001.1, FANhyb_rscf00005475.1.g00001.1, FANhyb_rscf00000195.1.g00004.1, FANhyb_icon13582513_r.1.g00001.1, FANhyb_icon19643859_s.1.g00001.1, FANhyb_rscf00002306.1.g00001.1, FANhyb_rscf00000828.1.g00002.1, FANhyb_icon19423667_s.1.g00001.1, FANhyb_iscf00273997_s.1.g00001.1,
FANhyb_icon00004981_a.1.g00001.1, FANhyb_icon19954977_s.1.g00001.1, FANhyb_rscf00003776.1.g00001.1, FANhyb_rscf00001053.1.g00005.1, FANhyb_icon17268884_s.1.g00001.1, FANhyb_icon17055502_s.1.g00001.1, FANhyb_icon00021508_a.1.g00001.1, FANhyb_icon00021922_a.1.g00001.1, FANhyb_rscf00000358.1.g00006.1, FANhyb_icon00040873_a.1.g00001.1, FANhyb_icon00012557_a.1.g00001.1, FANhyb_icon00024192_a.1.g00001.1, FANhyb_icon18016345_s.1.g00001.1, FANhyb_rscf00006394.1.g00001.1, FANhyb_rscf00000317.1.g00007.1, FANhyb_icon00024516_a.1.g00001.1, FANhyb_rscf00005168.1.g00001.1, FANhyb_icon00030355_a.1.g00001.1, FANhyb_rscf00000017.1.g00013.1, FANhyb_rscf00000329.1.g00021.1, FANhyb_icon00008987_a.1.g00001.1, FANhyb_rscf00007195.1.g00001.1, FANhyb_icon00006764_a.1.g00001.1, FANhyb_icon00015779_a.1.g00001.1, FANhyb_icon14888333_r.1.g00001.1,
FANhyb_rscf00000513.1.g00007.1, FANhyb_icon00048047_a.1.g00001.1, FANhyb_icon17270062_o.1.g00001.1, FANhyb_rscf00000092.1.g00015.1, FANhyb_rscf00000257.1.g00012.1, FANhyb_rscf00000066.1.g00006.1, FANhyb_icon00002800_a.1.g00001.1, FANhyb_icon00009831_a.1.g00001.1, FANhyb_rscf00002468.1.g00001.1, FANhyb_icon00016359_a.1.g00001.1, FANhyb_icon19236909_r.1.g00001.1, FANhyb_rscf00000281.1.g00001.1, FANhyb_icon00061547_a.1.g00001.1, FANhyb_rscf00001335.1.g00004.1, FANhyb_icon15661962_s.1.g00001.1, FANhyb_icon17338458_r.1.g00001.1, FANhyb_icon00002942_a.1.g00001.1, FANhyb_rscf00002575.1.g00001.1, FANhyb_icon00015927_a.1.g00001.1, FANhyb_rscf00004193.1.g00002.1, FANhyb_icon17045610_s.1.g00001.1, FANhyb_icon00043338_a.1.g00001.1, FANhyb_icon18634183_o.1.g00001.1, FANhyb_icon15741716_o.1.g00001.1, FANhyb_icon00012861_a.1.g00001.1,
FANhyb_rscf00000306.1.g00002.1, FANhyb_rscf00004566.1.g00001.1, FANhyb_icon20220559_s.1.g00001.1, FANhyb_rscf00004977.1.g00001.1, FANhyb_rscf00001960.1.g00003.1, FANhyb_icon19913307_s.1.g00001.1, FANhyb_icon15990013_r.1.g00001.1, FANhyb_icon19903955_s.1.g00001.1, FANhyb_icon18020269_o.1.g00001.1, FANhyb_rscf00000494.1.g00001.1, FANhyb_icon00010249_a.1.g00001.1, FANhyb_icon00057794_a.1.g00001.1, FANhyb_icon17334684_o.1.g00001.1, FANhyb_icon00000260_a.1.g00001.1, FANhyb_icon14952687_s.1.g00001.1, FANhyb_icon20480255_s.1.g00001.1, FANhyb_rscf00006643.1.g00002.1, FANhyb_icon00003499_a.1.g00001.1, FANhyb_rscf00007098.1.g00001.1, FANhyb_icon17484986_s.1.g00001.1, FANhyb_icon00060200_a.1.g00002.1, FANhyb_icon15405623_r.1.g00001.1, FANhyb_icon14640547_r.1.g00001.1, FANhyb_icon00036743_a.1.g00001.1, FANhyb_rscf00000263.1.g00005.1,
FANhyb_rscf00000822.1.g00001.1, FANhyb_icon18799753_o.1.g00001.1, FANhyb_icon00039046_a.1.g00001.1, FANhyb_icon00023365_a.1.g00001.1, FANhyb_rscf00000003.1.g00015.1, FANhyb_rscf00000445.1.g00009.1, FANhyb_rscf00000297.1.g00004.1, FANhyb_icon00002577_a.1.g00001.1, FANhyb_rscf00000541.1.g00007.1, FANhyb_icon00001194_a.1.g00001.1, FANhyb_rscf00000843.1.g00004.1, FANhyb_icon00017584_a.1.g00001.1, FANhyb_icon14236623_s.1.g00001.1, FANhyb_rscf00000297.1.g00010.1, FANhyb_rscf00001133.1.g00005.1, FANhyb_icon13652149_r.1.g00001.1, FANhyb_iscf00046799_s.1.g00001.1, FANhyb_icon16074631_r.1.g00001.1, FANhyb_icon00038391_a.1.g00001.1, FANhyb_icon17503760_o.1.g00001.1, FANhyb_rscf00001751.1.g00004.1, FANhyb_icon13362925_r.1.g00001.1, FANhyb_icon00004619_a.1.g00001.1, FANhyb_rscf00000757.1.g00004.1, FANhyb_icon19593311_s.1.g00001.1,
FANhyb_icon16463621_s.1.g00001.1, FANhyb_icon00006106_a.1.g00001.1, FANhyb_icon17323170_s.1.g00001.1, FANhyb_icon19171367_o.1.g00001.1, FANhyb_icon18539875_o.1.g00001.1, FANhyb_icon00012607_a.1.g00001.1, FANhyb_rscf00000623.1.g00005.1, FANhyb_icon00060631_a.1.g00001.1, FANhyb_icon00022145_a.1.g00001.1, FANhyb_icon00000155_a.1.g00001.1, FANhyb_icon00020609_a.1.g00001.1, FANhyb_icon00045386_a.1.g00001.1, FANhyb_rscf00000284.1.g00006.1, FANhyb_rscf00000722.1.g00008.1, FANhyb_icon19792711_s.1.g00001.1, FANhyb_icon00001024_a.1.g00001.1, FANhyb_rscf00002552.1.g00003.1, FANhyb_icon17931105_s.1.g00001.1, FANhyb_icon00041488_a.1.g00002.1, FANhyb_icon00019711_a.1.g00001.1, FANhyb_rscf00004909.1.g00001.1, FANhyb_icon19930303_s.1.g00001.1, FANhyb_icon00025381_a.1.g00001.1, FANhyb_icon00037554_a.1.g00001.1, FANhyb_rscf00001904.1.g00001.1,
FANhyb_icon16322329_o.1.g00001.1, FANhyb_icon00000338_a.1.g00001.1, FANhyb_rscf00000460.1.g00003.1, FANhyb_icon17803733_o.1.g00001.1, FANhyb_icon19641255_s.1.g00001.1, FANhyb_icon16824855_o.1.g00001.1, FANhyb_icon18771023_s.1.g00001.1, FANhyb_rscf00001517.1.g00001.1, FANhyb_icon18525999_o.1.g00001.1, FANhyb_rscf00000836.1.g00001.1, FANhyb_rscf00005850.1.g00001.1, FANhyb_icon00059728_a.1.g00001.1, FANhyb_icon00036252_a.1.g00001.1, FANhyb_icon00009398_a.1.g00001.1, FANhyb_icon19984553_s.1.g00001.1, FANhyb_rscf00000577.1.g00001.1, FANhyb_icon00000450_a.1.g00001.1, FANhyb_icon15186259_o.1.g00001.1, FANhyb_icon14671967_s.1.g00001.1, FANhyb_icon18938675_s.1.g00001.1, FANhyb_rscf00000293.1.g00008.1, FANhyb_icon16533355_o.1.g00001.1, FANhyb_icon00005817_a.1.g00001.1, FANhyb_icon16787235_r.1.g00001.1, FANhyb_icon00055135_a.1.g00001.1,
FANhyb_icon15334895_s.1.g00001.1, FANhyb_icon20526653_s.1.g00001.1, FANhyb_icon00020072_a.1.g00001.1, FANhyb_icon00010973_a.1.g00001.1, FANhyb_icon00012134_a.1.g00001.1, FANhyb_icon00022042_a.1.g00001.1, FANhyb_rscf00000441.1.g00004.1, FANhyb_icon18525025_s.1.g00001.1, FANhyb_rscf00000040.1.g00030.1, FANhyb_icon18752283_o.1.g00001.1, FANhyb_icon17130821_s.1.g00001.1, FANhyb_icon00005089_a.1.g00001.1, FANhyb_rscf00000154.1.g00002.1, FANhyb_icon00003503_a.1.g00001.1, FANhyb_rscf00000582.1.g00006.1, FANhyb_icon16180395_r.1.g00001.1, FANhyb_icon00011742_a.1.g00001.1, FANhyb_icon15462359_o.1.g00001.1, FANhyb_rscf00001529.1.g00002.1, FANhyb_icon00054542_a.1.g00002.1, FANhyb_rscf00002053.1.g00001.1, FANhyb_icon19119875_s.1.g00001.1, FANhyb_icon00042671_a.1.g00001.1, FANhyb_icon16799731_o.1.g00001.1, FANhyb_icon20398955_s.1.g00001.1,
FANhyb_rscf00000238.1.g00003.1, FANhyb_icon19064819_s.1.g00001.1, FANhyb_rscf00005130.1.g00001.1, FANhyb_icon15546542_o.1.g00001.1, FANhyb_rscf00000129.1.g00015.1, FANhyb_icon18143367_s.1.g00001.1, FANhyb_rscf00000122.1.g00007.1, FANhyb_icon00027325_a.1.g00001.1, FANhyb_rscf00001453.1.g00001.1, FANhyb_icon00020426_a.1.g00001.1, FANhyb_icon16161287_o.1.g00001.1, FANhyb_icon00050933_a.1.g00001.1, FANhyb_rscf00000771.1.g00001.1, FANhyb_icon18681953_r.1.g00001.1, FANhyb_icon00003333_a.1.g00001.1, FANhyb_rscf00000039.1.g00009.1, FANhyb_rscf00000270.1.g00010.1, FANhyb_icon16546843_s.1.g00001.1, FANhyb_rscf00002246.1.g00001.1, FANhyb_icon14760051_r.1.g00001.1, FANhyb_rscf00000142.1.g00020.1, FANhyb_icon00002962_a.1.g00001.1, FANhyb_icon15571360_o.1.g00001.1, FANhyb_icon00041488_a.1.g00001.1, FANhyb_icon00011072_a.1.g00001.1,
FANhyb_icon17045612_s.1.g00001.1, FANhyb_icon00016182_a.1.g00001.1, FANhyb_rscf00000081.1.g00009.1, FANhyb_rscf00000263.1.g00009.1, FANhyb_icon17259548_o.1.g00001.1, FANhyb_icon17630813_s.1.g00001.1, FANhyb_icon00025576_a.1.g00001.1, FANhyb_icon00038570_a.1.g00001.1, FANhyb_rscf00000244.1.g00002.1, FANhyb_icon00000332_a.1.g00001.1, FANhyb_icon00001628_a.1.g00001.1, FANhyb_icon00019197_a.1.g00001.1, FANhyb_icon00029984_a.1.g00001.1, FANhyb_icon20078847_s.1.g00001.1, FANhyb_icon20538854_s.1.g00001.1, FANhyb_icon00040114_a.1.g00001.1, FANhyb_rscf00000764.1.g00004.1, FANhyb_icon00043649_a.1.g00001.1, FANhyb_rscf00001737.1.g00004.1, FANhyb_icon00039251_a.1.g00001.1, FANhyb_icon00025919_a.1.g00001.1, FANhyb_icon14806195_r.1.g00001.1, FANhyb_icon00053909_a.1.g00001.1, FANhyb_icon00019276_a.1.g00001.1, FANhyb_icon18649935_s.1.g00001.1,
FANhyb_icon13477969_s.1.g00001.1, FANhyb_icon00016601_a.1.g00001.1, FANhyb_icon15446939_o.1.g00001.1, FANhyb_rscf00002560.1.g00001.1, FANhyb_icon00022338_a.1.g00001.1, FANhyb_rscf00000053.1.g00020.1, FANhyb_icon00046779_a.1.g00001.1, FANhyb_rscf00000960.1.g00007.1, FANhyb_icon00055649_a.1.g00001.1, FANhyb_icon00054520_a.1.g00001.1, FANhyb_rscf00000407.1.g00004.1, FANhyb_icon16191981_o.1.g00001.1, FANhyb_rscf00007180.1.g00001.1, FANhyb_icon00022497_a.1.g00001.1, FANhyb_icon14653255_s.1.g00001.1, FANhyb_icon18423811_s.1.g00001.1, FANhyb_icon00022141_a.1.g00001.1, FANhyb_icon19792307_s.1.g00001.1, FANhyb_icon19173883_s.1.g00001.1, FANhyb_icon00063842_a.1.g00001.1, FANhyb_rscf00000381.1.g00006.1, FANhyb_icon00013537_a.1.g00001.1, FANhyb_rscf00000686.1.g00004.1, FANhyb_rscf00000083.1.g00011.1, FANhyb_icon00003213_a.1.g00001.1,
FANhyb_icon18117449_o.1.g00001.1, FANhyb_rscf00001337.1.g00006.1, FANhyb_icon00058855_a.1.g00001.1, FANhyb_rscf00003153.1.g00002.1, FANhyb_icon00011197_a.1.g00001.1, FANhyb_icon19939231_s.1.g00001.1, FANhyb_rscf00006048.1.g00001.1, FANhyb_rscf00000404.1.g00002.1, FANhyb_icon00022969_a.1.g00001.1, FANhyb_icon00027876_a.1.g00001.1, FANhyb_rscf00000606.1.g00003.1, FANhyb_icon16144231_s.1.g00001.1, FANhyb_rscf00000168.1.g00010.1, FANhyb_rscf00001915.1.g00001.1, FANhyb_icon00001656_a.1.g00001.1, FANhyb_icon18506415_s.1.g00001.1, FANhyb_icon00012307_a.1.g00001.1, FANhyb_icon00045555_a.1.g00001.1, FANhyb_icon15498764_r.1.g00001.1, FANhyb_rscf00000323.1.g00001.1, FANhyb_icon00010083_a.1.g00001.1, FANhyb_iscf00306466_s.1.g00001.1, FANhyb_icon00000307_a.1.g00001.1, FANhyb_rscf00000958.1.g00002.1, FANhyb_icon00063649_a.1.g00001.1,
FANhyb_icon00006994_a.1.g00001.1, FANhyb_icon16211265_r.1.g00002.1, FANhyb_icon00010480_a.1.g00001.1, FANhyb_rscf00000336.1.g00005.1, FANhyb_icon00043788_a.1.g00001.1, FANhyb_rscf00000432.1.g00010.1, FANhyb_icon19228269_o.1.g00001.1, FANhyb_icon15230197_s.1.g00001.1, FANhyb_icon14617087_s.1.g00001.1, FANhyb_icon17723009_o.1.g00001.1, FANhyb_icon18660369_s.1.g00001.1, FANhyb_icon00023946_a.1.g00001.1, FANhyb_icon00024300_a.1.g00001.1, FANhyb_icon18686081_s.1.g00001.1, FANhyb_iscf00087511_1_r.1.g00001.1, FANhyb_icon13746547_r.1.g00001.1, FANhyb_rscf00000611.1.g00008.1, FANhyb_rscf00004348.1.g00002.1, FANhyb_rscf00000606.1.g00004.1, FANhyb_icon00036362_a.1.g00001.1, FANhyb_rscf00000569.1.g00003.1, FANhyb_rscf00001769.1.g00001.1, FANhyb_rscf00000013.1.g00027.1, FANhyb_rscf00003003.1.g00001.1, FANhyb_icon00012593_a.1.g00001.1,
FANhyb_icon19008739_r.1.g00001.1, FANhyb_icon18354513_s.1.g00001.1, FANhyb_rscf00005309.1.g00001.1, FANhyb_rscf00000891.1.g00006.1, FANhyb_icon00025650_a.1.g00001.1, FANhyb_icon17901731_s.1.g00001.1, FANhyb_icon19027257_s.1.g00001.1, FANhyb_icon16511225_r.1.g00001.1, FANhyb_rscf00005179.1.g00001.1, FANhyb_icon00016408_a.1.g00001.1, FANhyb_rscf00000295.1.g00005.1, FANhyb_rscf00000478.1.g00009.1, FANhyb_icon18358741_s.1.g00001.1, FANhyb_icon18683559_s.1.g00001.1, FANhyb_rscf00002898.1.g00001.1, FANhyb_icon20059295_s.1.g00001.1, FANhyb_rscf00000256.1.g00003.1, FANhyb_icon00007147_a.1.g00001.1, FANhyb_rscf00001997.1.g00002.1, FANhyb_rscf00007390.1.g00001.1, FANhyb_icon14696335_s.1.g00001.1, FANhyb_icon16805369_s.1.g00001.1, FANhyb_icon19104149_o.1.g00001.1, FANhyb_icon00021633_a.1.g00001.1, FANhyb_icon18701295_o.1.g00001.1,
FANhyb_rscf00000240.1.g00006.1, FANhyb_icon00036441_a.1.g00001.1, FANhyb_icon16925476_r.1.g00001.1, FANhyb_rscf00000230.1.g00012.1, FANhyb_icon00019240_a.1.g00001.1, FANhyb_icon00050981_a.1.g00001.1, FANhyb_icon13871675_r.1.g00001.1, FANhyb_rscf00000885.1.g00005.1, FANhyb_rscf00007182.1.g00001.1, FANhyb_icon19792895_s.1.g00001.1, FANhyb_iscf00171957_s.1.g00001.1, FANhyb_rscf00001536.1.g00003.1, FANhyb_icon18122129_r.1.g00001.1, FANhyb_icon00013723_a.1.g00001.1, FANhyb_icon00016618_a.1.g00001.1, FANhyb_rscf00000212.1.g00018.1, FANhyb_rscf00003214.1.g00001.1, FANhyb_icon00026674_a.1.g00001.1, FANhyb_rscf00000648.1.g00002.1, FANhyb_icon14381777_s.1.g00001.1, FANhyb_icon00063424_a.1.g00001.1, FANhyb_icon00034628_a.1.g00001.1, FANhyb_icon00018805_a.1.g00001.1, FANhyb_rscf00000285.1.g00009.1, FANhyb_rscf00007320.1.g00001.1,
FANhyb_icon00048535_a.1.g00001.1, FANhyb_icon00043993_a.1.g00001.1, FANhyb_rscf00000074.1.g00008.1, FANhyb_icon00009014_a.1.g00001.1, FANhyb_icon14816427_s.1.g00001.1, FANhyb_icon00023305_a.1.g00001.1, FANhyb_icon14643325_r.1.g00001.1, FANhyb_icon16287819_s.1.g00001.1, FANhyb_rscf00001583.1.g00004.1, FANhyb_icon14547995_s.1.g00001.1, FANhyb_rscf00000005.1.g00009.1, FANhyb_rscf00000048.1.g00002.1, FANhyb_icon19708343_s.1.g00001.1, FANhyb_icon19669213_s.1.g00001.1, FANhyb_icon00004003_a.1.g00001.1, FANhyb_icon00008966_a.1.g00001.1, FANhyb_icon16863882_r.1.g00001.1, FANhyb_icon18764865_s.1.g00001.1, FANhyb_rscf00001310.1.g00004.1, FANhyb_icon00000610_a.1.g00001.1, FANhyb_icon13923181_r.1.g00001.1, FANhyb_icon00052274_a.1.g00001.1, FANhyb_rscf00000968.1.g00002.1, FANhyb_icon19272073_s.1.g00001.1, FANhyb_icon00003491_a.1.g00001.1,
FANhyb_icon20615966_s.1.g00001.1, FANhyb_icon20415763_s.1.g00001.1, FANhyb_rscf00000481.1.g00004.1, FANhyb_rscf00000184.1.g00009.1, FANhyb_icon14961197_r.1.g00001.1, FANhyb_icon00021299_a.1.g00001.1, FANhyb_icon15195613_o.1.g00001.1, FANhyb_rscf00000040.1.g00019.1, FANhyb_rscf00000650.1.g00009.1, FANhyb_rscf00000166.1.g00019.1, FANhyb_icon18200931_s.1.g00001.1, FANhyb_icon20126689_s.1.g00001.1, FANhyb_icon13488731_r.1.g00001.1, FANhyb_rscf00000144.1.g00008.1, FANhyb_icon18000275_s.1.g00001.1, FANhyb_icon00044761_a.1.g00001.1, FANhyb_icon16326099_r.1.g00001.1, FANhyb_rscf00000222.1.g00004.1, FANhyb_icon19306383_s.1.g00001.1, FANhyb_rscf00000579.1.g00006.1, FANhyb_rscf00003895.1.g00001.1, FANhyb_icon13586797_o.1.g00001.1, FANhyb_rscf00001069.1.g00003.1, FANhyb_rscf00000206.1.g00001.1, FANhyb_icon00039342_a.1.g00001.1
